Organism: Streptomyces venezuelae. Proteins placed by automatic annotation (unreviewed entries).

Sub-pathway: (4-hydroxyphenyl)pyruvate from prephenate (NAD(+) route)
Step 1 of 1: prephenate dehydrogenase (EC 1.3.1.12). Genes: DEJ47_07625 (A0A5P2B787)
  prephenate + NAD(+) = 3-(4-hydroxyphenyl)pyruvate + CO2 + NADH [RHEA:13869]

Pathway: L-tyrosine biosynthesis (amino-acid biosynthesis) in Streptomyces venezuelae.
